EMBL GEMs Symbiobacterium thermophilum IAM 14863 IAM14863: Glyoxylate Metabolism
Organism: Symbiobacterium thermophilum IAM 14863 IAM14863
3 reactions and 3 genes.
The model file names no subsystems; reactions are grouped by the subsystem or pathway that their identifiers have in BiGG, VMH, KEGG or MetaCyc, so a group may be only a fragment of its pathway.

- ATP + (R)-Glycerate -> 3-Phospho-D-glycerate + ADP + H+ in the cytosol. Glycerate kinase (EC 2.7.1.31), encoded by WP_011196613.1.
- Glyoxylate + H+ + Nicotinamide adenine dinucleotide - reduced -> Glycolate + Nicotinamide adenine dinucleotide in the cytosol. Glycolate dehydrogenase (NAD) (EC 1.1.1.79), encoded by WP_043713421.1 or WP_083766207.1.
- Glyoxylate + H+ + Nicotinamide adenine dinucleotide phosphate - reduced -> Glycolate + Nicotinamide adenine dinucleotide phosphate in the cytosol. Glycolate dehydrogenase (NADP) (EC 1.1.1.79), encoded by WP_083766207.1.